Hopanoid biosynthesis in Streptomyces populi

Class: Secondary metabolite biosynthesis. Proteins placed by automatic annotation (unreviewed entries).

Other members. Genes: shc (CW362_10070, A0A2I0ST40)
